N-end rule pathway I (prokaryotic)

Organism: Rhodobacter sphaeroides 2.4.1
Source: GCF_000012905Cyc 28.1 (computationally predicted pathway/genome database)

Steps:
1. an L-leucyl-[tRNALeu] + an N-terminal L-lysyl-[protein] => a [protein] N-terminal L-leucyl-L-lysine + a tRNALeu + H+ (EC 2.3.2.6; LEUCYLTRANSFERASE-RXN)
   enzyme: putative leucyl/phenylalanyl-tRNA--protein transferase, encoded by aat (RSP_0192)
2. an L-leucyl-[tRNALeu] + an N-terminal arginyl-[protein] => a [protein] N-terminal L-leucyl-L-arginine + a tRNALeu + H+ (EC 2.3.2.6; RXN-17846)
   enzyme: putative leucyl/phenylalanyl-tRNA--protein transferase, encoded by aat (RSP_0192)

Genes (6): aat, RSP_4326, RSP_4321, RSP_4338, RSP_4332, RSP_4301

Identifier: PWY-7801
Pathway class: Metabolic Clusters; Protein Modification
Evidence: computational
